Pentose and glucuronate interconversions - Euzebya pacifica
KEGG pathway euz00040
Organism: Euzebya pacifica (Prokaryotes > Bacteria > Actinomycetota > Euzebya)
Derived from the reference map by orthology, which does not show that the pathway is active here.
Class: Metabolism > Carbohydrate metabolism

Reactions
- UDP-glucose <=> UDP-glucuronate. UDP-glucose + H2O + 2 NAD+ <=> UDP-glucuronate + 2 NADH + 2 H+ (R00286, EC 1.1.1.22). Catalysed by UDPglucose 6-dehydrogenase: DVS28_a0757.
- D-Xylulose <=> D-Xylulose 5-phosphate. ATP + D-Xylulose <=> ADP + D-Xylulose 5-phosphate (R01639, EC 2.7.1.17). Catalysed by xylulokinase: DVS28_a0651.
- D-Glucose 1-phosphate => UDP-glucose. UTP + D-Glucose 1-phosphate <=> Diphosphate + UDP-glucose (R00289, EC 2.7.7.9). Catalysed by UTP--glucose-1-phosphate uridylyltransferase: DVS28_a3990.
- L-Xylulose <=> L-Xylulose 1-phosphate. ATP + L-Xylulose <=> ADP + L-Xylulose 1-phosphate (R01902, EC 2.7.1.5). Catalysed by rhamnulokinase: DVS28_a3125.
- L-Xylulose <=> L-Lyxose (R01906, EC 5.3.1.-). Catalysed by L-rhamnose isomerase / sugar isomerase: DVS28_a3123.
- 2,5-Dioxopentanoate => 2-Oxoglutarate. 2,5-Dioxopentanoate + NAD+ + H2O <=> 2-Oxoglutarate + NADH + H+ (R11768, EC 1.2.1.-). Catalysed by alpha-ketoglutaric semialdehyde dehydrogenase: DVS28_a2842.
- D-Xylose <=> D-Xylulose (R01432, EC 5.3.1.5). Catalysed by xylose isomerase: DVS28_a0646.
- 2-Dehydro-3-deoxy-D-gluconate <=> (4S)-4,6-Dihydroxy-2,5-dioxohexanoate. 2-Dehydro-3-deoxy-D-gluconate + NAD+ <=> (4S)-4,6-Dihydroxy-2,5-dioxohexanoate + NADH + H+ (R01542, EC 1.1.1.127). Catalysed by 2-dehydro-3-deoxy-D-gluconate 5-dehydrogenase: DVS28_a4196.
- D-Ribulose 5-phosphate <=> D-Xylulose 5-phosphate (R01529, EC 5.1.3.1). Catalysed by ribulose-phosphate 3-epimerase: DVS28_a1651.
- D-Ribulose 1-phosphate <=> Glycerone phosphate + Glycolaldehyde (R12696, EC 4.1.2.17). Catalysed by L-fuculose-phosphate aldolase: DVS28_a4230.

Compounds on the reference map, across all species
Pyruvate; 2-Oxoglutarate; UDP-glucose; D-Glucose 1-phosphate; Glycerone phosphate; Glycerol; UDP-glucuronate; D-Xylose; D-Glucuronate; D-Ribulose 5-phosphate; 2-Dehydro-3-deoxy-D-gluconate; D-Arabinose; D-Xylulose 5-phosphate; L-Arabinose; Glycolaldehyde; D-Ribulose; D-Xylulose; L-Xylulose; D-Galacturonate; Xylitol; 2,5-Dioxopentanoate; Pectate; Ribitol; D-Lyxose; D-Xylonate; L-Ribulose; D-Mannonate; L-Arabitol; D-Tagaturonate; 3-Dehydro-L-gulonate; Pectin; CDP-ribitol; L-Gulonate; D-Altronate; D-Fructuronate; D-Ribitol 5-phosphate; L-Ribulose 5-phosphate; L-Lyxose; D-Arabitol; D-Xylonolactone; Digalacturonate; L-Glyceraldehyde; D-Xylono-1,4-lactone; beta-D-Glucuronoside; L-Xylulose 5-phosphate; 2-Dehydro-3-deoxy-D-xylonate; 5-Dehydro-4-deoxy-D-glucuronate; (4S)-4,6-Dihydroxy-2,5-dioxohexanoate; (4R,5S)-4,5,6-Trihydroxy-2,3-dioxohexanoate; D-Glucuronate 1-phosphate; L-Xylonate; L-Lyxonate; 4-(4-Deoxy-alpha-D-gluc-4-enuronosyl)-D-galacturonate; L-Xylulose 1-phosphate; 3-Dehydro-L-gulonate 6-phosphate; L-Galactonate; 2-Dehydro-3-deoxy-L-galactonate; 3,6-Anhydro-alpha-L-galactopyranose; 3,6-Anhydro-L-galactonate; D-Ribulose 1-phosphate; 4-Deoxy-L-threo-hex-4-enopyranuronate

Related pathways
- Glycolysis / Gluconeogenesis; Citrate cycle (TCA cycle); Pentose phosphate pathway; Galactose metabolism; Ascorbate and aldarate metabolism; Amino sugar and nucleotide sugar metabolism; Glycerolipid metabolism; Inositol phosphate metabolism; Riboflavin metabolism
